Organism: Jatrophihabitans endophyticus. Proteins placed by automatic annotation (unreviewed entries).

Member: glucose-1-phosphate adenylyltransferase (EC 2.7.7.27). Genes: glgC (SAMN05443575_3965, A0A1M5TBW5)
  alpha-D-glucose 1-phosphate + ATP + H(+) = ADP-alpha-D-glucose + diphosphate [RHEA:12120]
Member: maltokinase (EC 2.7.1.175). Genes: SAMN05443575_0554 (A0A1M5DEI7)
  D-maltose + ATP = alpha-maltose 1-phosphate + ADP + H(+) [RHEA:31915]
Other members. Genes: glgB (SAMN05443575_0555, A0A1M5DF06)

Pathway: glycogen biosynthesis (glycan biosynthesis) in Jatrophihabitans endophyticus.
